Glycine, serine and threonine metabolism - Planococcus rifietoensis
KEGG pathway prt00260
Organism: Planococcus rifietoensis (Prokaryotes > Bacteria > Bacilli > Planococcus)
The steps and any description are KEGG's general ones. This genome's genes are matched to them by orthology.
Class: Metabolism > Amino acid metabolism

Threonine biosynthesis, aspartate => homoserine => threonine (module M00018, complete in this genome):
1. L-Aspartate => 4-Phospho-L-aspartate. ATP + L-Aspartate <=> ADP + 4-Phospho-L-aspartate (R00480, EC 2.7.2.4). Catalysed by aspartate kinase: AUC31_03250, AUC31_16035.
2. 4-Phospho-L-aspartate => L-Aspartate 4-semialdehyde. L-Aspartate 4-semialdehyde + Orthophosphate + NADP+ <=> 4-Phospho-L-aspartate + NADPH + H+ (R02291, EC 1.2.1.11). Catalysed by aspartate-semialdehyde dehydrogenase: AUC31_00245.
3. L-Aspartate 4-semialdehyde <=> L-Homoserine. L-Homoserine + NAD+ <=> L-Aspartate 4-semialdehyde + NADH + H+ (R01773, EC 1.1.1.3). Catalysed by homoserine dehydrogenase: AUC31_05545, AUC31_16040. Alternatively: L-Homoserine + NADP+ <=> L-Aspartate 4-semialdehyde + NADPH + H+ (R01775, EC 1.1.1.3). Catalysed by homoserine dehydrogenase: AUC31_05545, AUC31_16040.
4. L-Homoserine => O-Phospho-L-homoserine. ATP + L-Homoserine <=> ADP + O-Phospho-L-homoserine (R01771, EC 2.7.1.39). Catalysed by homoserine kinase: AUC31_16050.
5. O-Phospho-L-homoserine => L-Threonine. O-Phospho-L-homoserine + H2O <=> L-Threonine + Orthophosphate (R01466, EC 4.2.3.1). Catalysed by threonine synthase: AUC31_16045.

Glycine cleavage system (module M00621, complete in this genome):
1. Glycine + Lipoylprotein <=> [Protein]-S8-aminomethyldihydrolipoyllysine + CO2 (R03425, EC 1.4.4.2). Catalysed by glycine cleavage system P protein (glycine dehydrogenase) subunit 1: AUC31_02405; glycine cleavage system P protein (glycine dehydrogenase) subunit 2: AUC31_02400.
2. [Protein]-S8-aminomethyldihydrolipoyllysine + Tetrahydrofolate <=> Dihydrolipoylprotein + 5,10-Methylenetetrahydrofolate + Ammonia (R04125, EC 2.1.2.10). Catalysed by glycine cleavage system T protein (aminomethyltransferase): AUC31_02410.
3. Dihydrolipoylprotein => Lipoylprotein. Dihydrolipoylprotein + NAD+ <=> Lipoylprotein + NADH + H+ (R03815, EC 1.8.1.4). Catalysed by dihydrolipoyl dehydrogenase: AUC31_02110, AUC31_02275, AUC31_16745.
4. From the substrate of step 2: Glycine + Tetrahydrofolate => Ammonia + 5,10-Methylenetetrahydrofolate. Glycine + Tetrahydrofolate + NAD+ <=> 5,10-Methylenetetrahydrofolate + Ammonia + CO2 + NADH + H+ (R01221, EC 1.4.1.27). Catalysed by glycine cleavage system P protein (glycine dehydrogenase) subunit 1: AUC31_02405; glycine cleavage system P protein (glycine dehydrogenase) subunit 2: AUC31_02400; dihydrolipoyl dehydrogenase: AUC31_02110, AUC31_02275, AUC31_16745; glycine cleavage system T protein (aminomethyltransferase): AUC31_02410; glycine cleavage system H protein: AUC31_04325.

Betaine degradation, bacteria, betaine => pyruvate (module M00975, partly present):
1. Betaine => N,N-Dimethylglycine. Reaction R13016. No gene is listed for this step.
2. N,N-Dimethylglycine => Sarcosine. Reaction R01564 or R01565 or R13028. No gene is listed for this step.
3. Sarcosine => Glycine. Sarcosine + H2O + Oxygen <=> Glycine + Formaldehyde + Hydrogen peroxide (R00610, EC 1.5.3.1). Catalysed by sarcosine oxidase: AUC31_10600.
4. Glycine <=> L-Serine. 5,10-Methylenetetrahydrofolate + Glycine + H2O <=> Tetrahydrofolate + L-Serine (R00945, EC 2.1.2.1). Catalysed by glycine hydroxymethyltransferase: AUC31_14095.
5. L-Serine => Pyruvate. L-Serine <=> Pyruvate + Ammonia (R00220, EC 4.3.1.17, 4.3.1.19). Catalysed by L-serine dehydratase: AUC31_17220, AUC31_17225; threonine dehydratase: AUC31_05875, AUC31_08460.

Serine biosynthesis, glycerate-3P => serine (module M00020, partly present):
1. 3-Phospho-D-glycerate <=> 3-Phosphonooxypyruvate. 3-Phospho-D-glycerate + NAD+ <=> 3-Phosphonooxypyruvate + NADH + H+ (R01513, EC 1.1.1.95). Catalysed by D-3-phosphoglycerate dehydrogenase / 2-oxoglutarate reductase: AUC31_13120.
2. 3-Phosphonooxypyruvate <=> O-Phospho-L-serine. Reaction R04173. No gene is listed for this step.
3. O-Phospho-L-serine => L-Serine. O-Phospho-L-serine + H2O <=> L-Serine + Orthophosphate (R00582, EC 3.1.3.3). Catalysed by phosphoserine phosphatase: AUC31_13125.

Further reactions:
- Ectoine => N(alpha)-Acetyl-L-2,4-diaminobutyrate. Ectoine + H2O <=> N(alpha)-Acetyl-L-2,4-diaminobutyrate (R09800, EC 3.5.4.44). Catalysed by ectoine hydrolase: AUC31_05560.
- L-Cystathionine <=> L-Cysteine. L-Cystathionine + H2O <=> L-Cysteine + Ammonia + 2-Oxobutanoate (R01001, EC 4.4.1.1). Catalysed by cystathionine gamma-lyase / homocysteine desulfhydrase: AUC31_13730.
- 5-Hydroxyectoine <=> (2S,3S)-2-Acetamido-3-hydroxy-4-aminobutyrate. 5-Hydroxyectoine + H2O <=> (2S,3S)-2-Acetamido-3-hydroxy-4-aminobutyrate (R13638, EC 3.5.4.44). Catalysed by ectoine hydrolase: AUC31_05560.
- Glycine <=> L-2-Amino-3-oxobutanoic acid. Acetyl-CoA + Glycine <=> CoA + L-2-Amino-3-oxobutanoic acid (R00371, EC 2.3.1.29). Catalysed by glycine C-acetyltransferase: AUC31_13750.
- L-Threonine => 2-Oxobutanoate. L-Threonine <=> 2-Oxobutanoate + Ammonia (R00996, EC 4.3.1.19). Catalysed by threonine dehydratase: AUC31_05875, AUC31_08460.
- L-Serine <=> D-Serine (R00589, EC 5.1.1.10). Catalysed by amino-acid racemase: AUC31_11725.
- D-Serine <=> Pyruvate. D-Serine <=> Pyruvate + Ammonia (R00221, EC 4.3.1.18). Catalysed by D-serine dehydratase: AUC31_17115.
- L-Serine => Phosphatidylserine. CDP-diacylglycerol + L-Serine <=> CMP + Phosphatidylserine (R01800, EC 2.7.8.8). Catalysed by CDP-diacylglycerol---serine O-phosphatidyltransferase: AUC31_02795.
- L-Serine => L-Tryptophan. L-Serine + Indoleglycerol phosphate <=> L-Tryptophan + D-Glyceraldehyde 3-phosphate + H2O (R02722, EC 4.2.1.20). Catalysed by tryptophan synthase alpha chain: AUC31_07810; tryptophan synthase beta chain: AUC31_07815.
- D-Glycerate <=> Hydroxypyruvate. D-Glycerate + NAD+ <=> Hydroxypyruvate + NADH + H+ (R01388, EC 1.1.1.81). Catalysed by glyoxylate/hydroxypyruvate/2-ketogluconate reductase: AUC31_15115.
- D-Glycerate <=> Hydroxypyruvate. D-Glycerate + NADP+ <=> Hydroxypyruvate + NADPH + H+ (R01392, EC 1.1.1.79, 1.1.1.81). Catalysed by glyoxylate/hydroxypyruvate/2-ketogluconate reductase: AUC31_15115.
- D-Glycerate => 2-Phospho-D-glycerate. D-Glycerate + ATP <=> 2-Phospho-D-glycerate + ADP (R08572, EC 2.7.1.165). Catalysed by glycerate 2-kinase: AUC31_05740.
- 2-Phospho-D-glycerate <=> 3-Phospho-D-glycerate (R01518, EC 5.4.2.11, 5.4.2.12). Catalysed by 2,3-bisphosphoglycerate-dependent phosphoglycerate mutase: AUC31_15910; 2,3-bisphosphoglycerate-independent phosphoglycerate mutase: AUC31_04440.

Modules complete in this genome:
- Threonine biosynthesis, aspartate => homoserine => threonine (M00018)
- Glycine cleavage system (M00621)
